One subsystem of Nitrospira sp. isolate NOB03 (Dengtongchu/Genome-metabolic-model), a genome-scale metabolic model of Nitrospira sp.: 20 reactions and 23 genes.
The model file names no subsystems; reactions are grouped by the subsystem or pathway that their identifiers have in BiGG, VMH, KEGG or MetaCyc, so a group may be only a fragment of its pathway.

- D-Erythrose 4-phosphate + H2O + Phosphoenolpyruvate -> 2-Dehydro-3-deoxy-D-arabino-heptonate 7-phosphate + Phosphate in the cytosol. 3-deoxy-D-arabino-heptulosonate 7-phosphate synthetase (EC 2.5.1.54), encoded by MEX5216567_1 or MEX5217902_1.
- 2-Dehydro-3-deoxy-D-arabino-heptonate 7-phosphate -> 3-Dehydroquinate + Phosphate in the cytosol. 3-dehydroquinate synthase (EC 4.2.3.4), encoded by MEX5219468_1.
- 3-Dehydroquinate -> 3-Dehydroshikimate + H2O in the cytosol. 3-dehydroquinate dehydratase, irreversible (EC 4.2.1.10), encoded by MEX5216277_1 or MEX5219634_1.
- 3-Dehydroshikimate + H+ + NADPH <-> NADP+ + Shikimate in the cytosol. Shikimate dehydrogenase (EC 1.1.1.25, 1.1.1.282), encoded by MEX5217927_1.
- ATP + Shikimate -> ADP + H+ + Shikimate 5-phosphate in the cytosol. Shikimate kinase (EC 2.7.1.71), encoded by MEX5217928_1.
- Phosphoenolpyruvate + Shikimate 5-phosphate <-> 5-O-(1-Carboxyvinyl)-3-phosphoshikimate + Phosphate in the cytosol. 3-phosphoshikimate 1-carboxyvinyltransferase (EC 2.5.1.19), encoded by MEX5217904_1.
- 5-O-(1-Carboxyvinyl)-3-phosphoshikimate -> Chorismate + Phosphate in the cytosol. Chorismate synthase (EC 4.2.3.5), encoded by MEX5219469_1.
- Chorismate + L-Glutamine -> Anthranilate + L-Glutamate + H+ + Pyruvate in the cytosol. Anthranilate synthase (EC 4.1.3.27), encoded by MEX5217890_1 or MEX5218485_1 or (MEX5218483_1 and MEX5218485_1).
- Anthranilate + 5-Phospho-alpha-D-ribose 1-diphosphate -> Diphosphate + N-(5-Phospho-D-ribosyl)anthranilate in the cytosol. Anthranilate phosphoribosyltransferase (EC 2.4.2.18), encoded by MEX5217890_1 or MEX5218486_1.
- N-(5-Phospho-D-ribosyl)anthranilate -> 1-(2-Carboxyphenylamino)-1-deoxy-D-ribulose 5-phosphate in the cytosol. Phosphoribosylanthranilate isomerase (irreversible) (EC 5.3.1.24), encoded by MEX5218489_1.
- 1-(2-Carboxyphenylamino)-1-deoxy-D-ribulose 5-phosphate + H+ -> C'-(3-Indolyl)-glycerol 3-phosphate + CO2 + H2O in the cytosol. Indole-3-glycerol-phosphate synthase (EC 4.1.1.48), encoded by MEX5218487_1.
- C'-(3-Indolyl)-glycerol 3-phosphate + L-Serine -> Glyceraldehyde 3-phosphate + H2O + L-Tryptophan in the cytosol. Tryptophan synthase (indoleglycerol phosphate) (EC 4.2.1.20), encoded by MEX5218490_1 or MEX5218491_1 or (MEX5218490_1 and MEX5218491_1).
- 2-Oxoglutarate + L-Phenylalanine <-> L-Glutamate + Phenylpyruvate in the cytosol. Phenylalanine transaminase (EC 2.6.1.1, 2.6.1.5, 2.6.1.57, 2.6.1.9), encoded by MEX5217901_1 or MEX5218626_1 or MEX5220087_1.
- 2-Oxoglutarate + L-Tyrosine <-> 3-(4-Hydroxyphenyl)pyruvate + L-Glutamate in the cytosol. Tyrosine transaminase (EC 2.6.1.1, 2.6.1.5, 2.6.1.57, 2.6.1.9), encoded by MEX5217901_1 or MEX5218626_1 or MEX5220087_1.
- 3-(4-Hydroxyphenyl)pyruvate + L-Glutamate -> 2-Oxoglutarate + L-Tyrosine in the cytosol. Tyrosine transaminase  irreversible (EC 2.6.1.1, 2.6.1.5, 2.6.1.57, 2.6.1.9), encoded by MEX5218626_1.
- Chorismate -> Prephenate in the cytosol. Chorismate mutase (EC 5.4.99.5), encoded by MEX5217900_1 or MEX5217902_1.
- NAD+ + Prephenate -> 3-(4-Hydroxyphenyl)pyruvate + CO2 + NADH in the cytosol. Prephenate dehydrogenase (EC 1.3.1.12), encoded by MEX5217903_1.
- H+ + Prephenate -> CO2 + H2O + Phenylpyruvate in the cytosol. Prephenate dehydratase (EC 4.2.1.51, 4.2.1.91), encoded by MEX5217900_1.
- H+ + Indolepyruvate <-> CO2 + Indole 3 acetaldehyde in the cytosol. Indole 3 pyruvate decarboxylase (EC 4.1.1.43, 4.1.1.74), encoded by MEX5216457_1.
- Indole + L-Serine -> H2O + L-Tryptophan in the cytosol. Tryptophan synthase (indole) (EC 4.2.1.122, 4.2.1.20), encoded by MEX5218490_1.

Subsystem: Tyrosine, Tryptophan, and Phenylalanine Metabolism